D-glycero-D-manno-heptose 7-phosphate biosynthesis in Vibrio ziniensis

Class: Carbohydrate biosynthesis. Proteins placed by automatic annotation (unreviewed entries).

Sub-pathway: D-glycero-alpha-D-manno-heptose 7-phosphate and D-glycero-beta-D-manno-heptose 7-phosphate from sedoheptulose 7-phosphate
Step 1 of 1: D-sedoheptulose-7-phosphate isomerase (EC 5.3.1.28). Genes: lpcA (G5S32_11110, A0A6G7CKC4), gmhA (G5S32_12005, A0A6G7CKU7), gmhA (G5S32_14890, A0A6G7CMJ5)
  2 D-sedoheptulose 7-phosphate = D-glycero-alpha-D-manno-heptose 7-phosphate + D-glycero-beta-D-manno-heptose 7-phosphate [RHEA:27489]
